Transport reactions in Homo sapiens (part 26 of 33)
Subsystem of ecHumanGEM (ecModels, model), a genome-scale metabolic model of Homo sapiens. It holds 8134 reactions and 608 genes.

- dihomo-gamma-linolenoyl-CoA [cytosol] → dihomo-gamma-linolenoyl-CoA [endoplasmic reticulum]. Utilized Transport, no gene assigned.
- dihomo-gamma-linolenoyl-CoA [endoplasmic reticulum] → dihomo-gamma-linolenoyl-CoA [cytosol]. Utilized Transport (reversible), no gene assigned.
- ATP [cytosol] + H2O [cytosol] + phytanoyl-CoA [cytosol] → ADP [cytosol] + H+ [cytosol] + phytanoyl-CoA [peroxisome] + Pi [cytosol]. Transport of Phytanoylcoa from Cytosol to Peroxisomes., encoded by ABCD3.
- phytanoyl-CoA [peroxisome] + 1.4172e-07 prot_P22307 [cytosol] → phytanoyl-CoA [cytosol]. (reversible) (No1), encoded by SCP2.
- phytanoyl-CoA [cytosol] + 1.4172e-07 prot_P22307 [cytosol] → phytanoyl-CoA [peroxisome]. (No1), encoded by SCP2.
- cobamide-coenzyme [cytosol] → cobamide-coenzyme [extracellular]. Release of B12 by SIMPle Diffusion, no gene assigned.
- cobamide-coenzyme [extracellular] → cobamide-coenzyme [cytosol]. Transport of Adenosylcobalamin into the Intestine, encoded by CUBN and CBLIF and AMN.
- D-3-amino-isobutanoate [cytosol] → D-3-amino-isobutanoate [mitochondria]. Transport of 3Aib_D into Mitochondria, no gene assigned.
- D-3-amino-isobutanoate [mitochondria] → D-3-amino-isobutanoate [cytosol]. Transport of 3Aib_D into Mitochondria (reversible), no gene assigned.
- ATP + H+ + phosphopantetheine → PPi + dephospho-CoA in the extracellular. Phosphopantetheine Adenylyltransferase, Extracellular (EC 2.7.7.3), no gene assigned.
- PPi + dephospho-CoA → ATP + H+ + phosphopantetheine in the extracellular. Phosphopantetheine Adenylyltransferase, Extracellular (reversible) (EC 2.7.7.3), no gene assigned.
- S-Sulfo-L-Cysteine [cytosol] → S-Sulfo-L-Cysteine [extracellular]. Secretion of Sulfocysteine into Extracellular Space, no gene assigned.
- S-Sulfo-L-Cysteine [extracellular] → S-Sulfo-L-Cysteine [cytosol]. Secretion of Sulfocysteine into Extracellular Space (reversible), no gene assigned.
- 2-oxo-3-methylvalerate [extracellular] → 2-oxo-3-methylvalerate [cytosol]. Transport of 3-Methyl-2-Oxopentanoate, no gene assigned.
- 2-oxo-3-methylvalerate [cytosol] → 2-oxo-3-methylvalerate [extracellular]. Transport of 3-Methyl-2-Oxopentanoate (reversible), no gene assigned.
- 4-methyl-2-oxopentanoate [extracellular] → 4-methyl-2-oxopentanoate [cytosol]. Transport of 4-Methyl-2-Oxopentanoate, no gene assigned.
- 4-methyl-2-oxopentanoate [cytosol] → 4-methyl-2-oxopentanoate [extracellular]. Transport of 4-Methyl-2-Oxopentanoate (reversible), no gene assigned.
- 5-methylthioadenosine [extracellular] → 5-methylthioadenosine [cytosol]. Transport of 5-S-Methyl-5-Thioadenosine, no gene assigned.
- 5-methylthioadenosine [cytosol] → 5-methylthioadenosine [extracellular]. Transport of 5-S-Methyl-5-Thioadenosine (reversible), no gene assigned.
- 2 Na+ [extracellular] + 5-oxoproline [extracellular] → 5-oxoproline [cytosol] + 2 Na+ [cytosol]. Transport of 5-Oxoprolinate, no gene assigned.
- 5-oxoproline [cytosol] + 2 Na+ [cytosol] → 2 Na+ [extracellular] + 5-oxoproline [extracellular]. Transport of 5-Oxoprolinate (reversible), no gene assigned.
- AICAR [extracellular] → AICAR [cytosol]. Transport of 5-Amino-1- (5-Phospho-D-Ribosyl)Imidazole-4-Carboxamide (EC 1.1.1.44), no gene assigned.
- AICAR [cytosol] → AICAR [extracellular]. Transport of 5-Amino-1- (5-Phospho-D-Ribosyl)Imidazole-4-Carboxamide (reversible) (EC 1.1.1.44), no gene assigned.
- anthranilate [extracellular] → anthranilate [cytosol]. Transport of Anthranilate, no gene assigned.
- anthranilate [cytosol] → anthranilate [extracellular]. Transport of Anthranilate (reversible), no gene assigned.
- N-carbamoyl-L-aspartate [extracellular] → N-carbamoyl-L-aspartate [cytosol]. Transport of N-Carbamoyl-L-Aspartate, no gene assigned.
- N-carbamoyl-L-aspartate [cytosol] → N-carbamoyl-L-aspartate [extracellular]. Transport of N-Carbamoyl-L-Aspartate (reversible), no gene assigned.
- Na+ [extracellular] + glyceraldehyde [extracellular] → glyceraldehyde [cytosol] + Na+ [cytosol]. Transport of Glyceraldehyde, no gene assigned.
- glyceraldehyde [cytosol] + Na+ [cytosol] → Na+ [extracellular] + glyceraldehyde [extracellular]. Transport of Glyceraldehyde (reversible), no gene assigned.
- 3-hydroxyanthranilate [extracellular] → 3-hydroxyanthranilate [cytosol]. Transport of 3-Hydroxyanthranilate, no gene assigned.
- 3-hydroxyanthranilate [cytosol] → 3-hydroxyanthranilate [extracellular]. Transport of 3-Hydroxyanthranilate (reversible), no gene assigned.
- 2-phospho-D-glycerate [extracellular] → 2-phospho-D-glycerate [cytosol]. Transport of 2-Phospho-D-Glycerate, no gene assigned.
- 2-phospho-D-glycerate [cytosol] → 2-phospho-D-glycerate [extracellular]. Transport of 2-Phospho-D-Glycerate (reversible), no gene assigned.
- sn-glycerol-3-PC [extracellular] → sn-glycerol-3-PC [cytosol]. Transport of Glycerophosphocholine, no gene assigned.
- sn-glycerol-3-PC [cytosol] → sn-glycerol-3-PC [extracellular]. Transport of Glycerophosphocholine (reversible), no gene assigned.
- xanthosine-5-phosphate [extracellular] → xanthosine-5-phosphate [cytosol]. Transport of XMP, no gene assigned.
- xanthosine-5-phosphate [cytosol] → xanthosine-5-phosphate [extracellular]. Transport of XMP (reversible), no gene assigned.
- xanthosine [extracellular] → xanthosine [cytosol]. Transport of Xanthosine, no gene assigned.
- xanthosine [cytosol] → xanthosine [extracellular]. Transport of Xanthosine (reversible), no gene assigned.
- IMP [extracellular] → IMP [cytosol]. Transport of IMP, no gene assigned.
- IMP [cytosol] → IMP [extracellular]. Transport of IMP (reversible), no gene assigned.
- orotidine-5-phosphate [extracellular] → orotidine-5-phosphate [cytosol]. Transport of Orotidylic Acid, no gene assigned.
- orotidine-5-phosphate [cytosol] → orotidine-5-phosphate [extracellular]. Transport of Orotidylic Acid  (reversible), no gene assigned.
- ATP [cytosol] + H2O [cytosol] + retinal [extracellular] → ADP [cytosol] + H+ [cytosol] + Pi [cytosol] + retinal [cytosol]. Vitamin Transport by ABCa4, encoded by ABCA4.
- retinal [cytosol] → retinal [extracellular]. Transport of Retinal, no gene assigned.
- retinal [extracellular] → retinal [cytosol]. Transport of Retinal (reversible), no gene assigned.
- Na+ [cytosol] + O-propanoylcarnitine [cytosol] → Na+ [extracellular] + O-propanoylcarnitine [extracellular]. Transport of O-Propanoylcarnitine, encoded by SLC22A5.
- O-propanoylcarnitine [extracellular] → O-propanoylcarnitine [cytosol]. Transport of O-Propanoylcarnitine, no gene assigned.
- O-propanoylcarnitine [cytosol] → O-propanoylcarnitine [extracellular]. Transport of O-Propanoylcarnitine, Sodium Symport, no gene assigned.
- O-propanoylcarnitine [extracellular] → O-propanoylcarnitine [cytosol]. Transport of O-Propanoylcarnitine, Sodium Symport (reversible), no gene assigned.
- O-propanoylcarnitine [cytosol] → O-propanoylcarnitine [extracellular]. Transport of O-Propanoylcarnitine (reversible), no gene assigned.
- (6Z,9Z)-octadecadienoylcarnitine [cytosol] + Na+ [cytosol] → Na+ [extracellular] + (6Z,9Z)-octadecadienoylcarnitine [extracellular]. Transport of 6Z,9Z-Octadecadienoylcarnitine, encoded by SLC22A5.
- (6Z,9Z)-octadecadienoylcarnitine [extracellular] → (6Z,9Z)-octadecadienoylcarnitine [cytosol]. Transport of 6Z,9Z-Octadecadienoylcarnitine, no gene assigned.
- (6Z,9Z)-octadecadienoylcarnitine [cytosol] → (6Z,9Z)-octadecadienoylcarnitine [extracellular]. Transport of 6Z,9Z-Octadecadienoylcarnitine (reversible), no gene assigned.
- Na+ [cytosol] + octadecenoylcarnitine(5) [cytosol] → Na+ [extracellular] + octadecenoylcarnitine(5) [extracellular]. Transport of L-Oleoylcarnitine, encoded by SLC22A5.
- octadecenoylcarnitine(5) [extracellular] → octadecenoylcarnitine(5) [cytosol]. Transport of L-Oleoylcarnitine, no gene assigned.
- octadecenoylcarnitine(5) [cytosol] → octadecenoylcarnitine(5) [extracellular]. Transport of L-Oleoylcarnitine (reversible), no gene assigned.
- Na+ [cytosol] + stearoylcarnitine [cytosol] → Na+ [extracellular] + stearoylcarnitine [extracellular]. Transport of O-Octadecanoyl-R-Carnitine, encoded by SLC22A5.
- stearoylcarnitine [extracellular] → stearoylcarnitine [cytosol]. Transport of O-Octadecanoyl-R-Carnitine, no gene assigned.
- stearoylcarnitine [cytosol] → stearoylcarnitine [extracellular]. Transport of O-Octadecanoyl-R-Carnitine (reversible), no gene assigned.
- Na+ [cytosol] + palmitoleoyl-carnitine [cytosol] → Na+ [extracellular] + palmitoleoyl-carnitine [extracellular]. Transport of Palmitoleoyl-Carnitine, encoded by SLC22A5.
- palmitoleoyl-carnitine [extracellular] → palmitoleoyl-carnitine [cytosol]. Transport of Palmitoleoyl-Carnitine, no gene assigned.
- palmitoleoyl-carnitine [cytosol] → palmitoleoyl-carnitine [extracellular]. Transport of Palmitoleoyl-Carnitine (reversible), no gene assigned.
- azelaic acid [cytosol] → azelaic acid [extracellular]. Transport of Azelaic Acid (C08261, Azelate), Extracellular, no gene assigned.
- azelaic acid [extracellular] → azelaic acid [cytosol]. Transport of Azelaic Acid (C08261, Azelate), Extracellular (reversible), no gene assigned.
- hippurate [cytosol] → hippurate [extracellular]. Transport of Hippurate (Benzoylglycine), Extracellular, no gene assigned.
- hippurate [extracellular] → hippurate [cytosol]. Transport of Hippurate (Benzoylglycine), Extracellular (reversible), no gene assigned.
- hippurate [cytosol] → hippurate [mitochondria]. Intracellular Transport for Benzoyl-Glycine (reversible), no gene assigned.
- hippurate [mitochondria] → hippurate [cytosol]. Intracellular Transport for Benzoyl-Glycine, no gene assigned.
- (9E)-octadecenoylcarnitine [cytosol] + Na+ [cytosol] → Na+ [extracellular] + (9E)-octadecenoylcarnitine [extracellular]. Transport of Elaidic Carnitine, Sodium Symport (EC 3.1.1.4), no gene assigned.
- (9E)-octadecenoylcarnitine [extracellular] → (9E)-octadecenoylcarnitine [cytosol]. Transport of Elaidic Carnitine, no gene assigned.
- (9E)-octadecenoylcarnitine [cytosol] → (9E)-octadecenoylcarnitine [extracellular]. Transport of Elaidic Carnitine by Diffusion, no gene assigned.
- Na+ [extracellular] + (9E)-octadecenoylcarnitine [extracellular] → (9E)-octadecenoylcarnitine [cytosol] + Na+ [cytosol]. Transport of Elaidic Carnitine, Sodium Symport (reversible) (EC 3.1.1.4), no gene assigned.
- (9E)-octadecenoylcarnitine [cytosol] → (9E)-octadecenoylcarnitine [extracellular]. Transport of Elaidic Carnitine (reversible), no gene assigned.
- (9E)-octadecenoylcarnitine [extracellular] → (9E)-octadecenoylcarnitine [cytosol]. Transport of Elaidic Carnitine by Diffusion (reversible), no gene assigned.
- H+ [cytosol] + Phenyllactate [cytosol] → H+ [extracellular] + Phenyllactate [extracellular]. Transport of Phenyl Lactate (EC 3.1.1.4), no gene assigned.
- H+ [extracellular] + Phenyllactate [extracellular] → H+ [cytosol] + Phenyllactate [cytosol]. Transport of Phenyl Lactate (reversible) (EC 3.1.1.4), no gene assigned.
- Na+ [cytosol] + tetradecenoylcarnitine(5) [cytosol] → Na+ [extracellular] + tetradecenoylcarnitine(5) [extracellular]. Transport of Tetradecanoyl Carnitine, Sodium Symport (EC 3.1.1.4), no gene assigned.
- tetradecenoylcarnitine(5) [extracellular] → tetradecenoylcarnitine(5) [cytosol]. Transport of Tetradecanoyl Carnitine, no gene assigned.
- tetradecenoylcarnitine(5) [cytosol] → tetradecenoylcarnitine(5) [extracellular]. Transport of Tetradecanoyl Carnitine (reversible), no gene assigned.
- Na+ [extracellular] + tetradecenoylcarnitine(5) [extracellular] → Na+ [cytosol] + tetradecenoylcarnitine(5) [cytosol]. Transport of Tetradecanoyl Carnitine, Sodium Symport (reversible) (EC 3.1.1.4), no gene assigned.
- 12(S)-HPETE [cytosol] + ATP [cytosol] + H2O [cytosol] → 12(S)-HPETE [extracellular] + ADP [cytosol] + H+ [cytosol] + Pi [cytosol]. Transport of 12-Hydroperoxyeicosa-5, 8, 10, 14-Tetraenoate, by FATP (EC 3.1.1.4), no gene assigned.
- 12(S)-HPETE [extracellular] → 12(S)-HPETE [cytosol]. Transport of 12-Hydroperoxyeicosa-5, 8, 10, 14-Tetraenoate, by Diffusion, no gene assigned.
- 15(S)-HPETE [cytosol] + ATP [cytosol] + H2O [cytosol] → ADP [cytosol] + H+ [cytosol] + Pi [cytosol] + 15(S)-HPETE [extracellular]. Transport of 15(S)-HPETE, Active Transport (EC 3.1.1.4), no gene assigned.
- 15(S)-HPETE [extracellular] → 15(S)-HPETE [cytosol]. Transport of 15(S)-HPETE, Diffusion, no gene assigned.
- 21-hydroxypregnenolone [cytosol] + ATP [cytosol] + H2O [cytosol] → ADP [cytosol] + H+ [cytosol] + Pi [cytosol] + 21-hydroxypregnenolone [extracellular]. Transport of 21-Hydroxypregnenolone, Active Transport (EC 3.1.1.4), no gene assigned.
- 21-hydroxypregnenolone [extracellular] → 21-hydroxypregnenolone [cytosol]. Transport of 21-Hydroxypregnenolone, Diffusion (reversible) (EC 3.1.1.4), no gene assigned.
- 21-hydroxypregnenolone [cytosol] → 21-hydroxypregnenolone [extracellular]. Transport of 21-Hydroxypregnenolone, Diffusion (EC 3.1.1.4), no gene assigned.
- 4-hydroxyphenyllactate [cytosol] + H+ [cytosol] → H+ [extracellular] + 4-hydroxyphenyllactate [extracellular]. Transport of 3- (4-Hydroxyphenyl)Lactate (EC 3.1.1.4), no gene assigned.
- H+ [extracellular] + 4-hydroxyphenyllactate [extracellular] → 4-hydroxyphenyllactate [cytosol] + H+ [cytosol]. Transport of 3- (4-Hydroxyphenyl)Lactate (reversible) (EC 3.1.1.4), no gene assigned.
- 4-hydroxyphenyllactate [cytosol] + H+ [cytosol] → H+ [mitochondria] + 4-hydroxyphenyllactate [mitochondria]. Transport of 3-(4-Hydroxyphenyl)Lactate, Mitochondrial, no gene assigned.
- H+ [mitochondria] + 4-hydroxyphenyllactate [mitochondria] → 4-hydroxyphenyllactate [cytosol] + H+ [cytosol]. Transport of 3-(4-Hydroxyphenyl)Lactate, Mitochondrial (reversible), no gene assigned.
- 3-(3-Hydroxy-Phenyl)Propionate Hydroxy Derivative Glucuronide [cytosol] → 3-(3-Hydroxy-Phenyl)Propionate Hydroxy Derivative Glucuronide [extracellular]. Transport of 3- (3-Hydroxy-Phenyl)Propionate Hydroxy Derivative Glucuronide into Urine (EC 3.1.1.4), no gene assigned.
- 3-(3-Hydroxy-Phenyl)Propionate Hydroxy Derivative Glucuronide [extracellular] → 3-(3-Hydroxy-Phenyl)Propionate Hydroxy Derivative Glucuronide [cytosol]. Transport of 3- (3-Hydroxy-Phenyl)Propionate Hydroxy Derivative Glucuronide into Urine (reversible) (EC 3.1.1.4), no gene assigned.
- hydracrylate [cytosol] → hydracrylate [extracellular]. Transpot of 3-Hydroxypropionate (EC 3.1.1.4), no gene assigned.
- hydracrylate [extracellular] → hydracrylate [cytosol]. Transpot of 3-Hydroxypropionate (reversible) (EC 3.1.1.4), no gene assigned.
- hydracrylate [cytosol] → hydracrylate [mitochondria]. Transport of 3-Hydroxypropionate, Mitochondrial, no gene assigned.
- hydracrylate [mitochondria] → hydracrylate [cytosol]. Transport of 3-Hydroxypropionate, Mitochondrial (reversible), no gene assigned.
- 3-methoxytyramine [cytosol] → 3-methoxytyramine [extracellular]. Transport of 3-Methoxytyramine, Diffusion (EC 3.1.1.4), no gene assigned.
- 3-methoxytyramine [extracellular] → 3-methoxytyramine [cytosol]. Transport of 3-Methoxytyramine, Diffusion (reversible) (EC 3.1.1.4), no gene assigned.
- 3 3-methoxytyramine [cytosol] + 2 ATP [cytosol] + 2 H2O [cytosol] → 2 ADP [cytosol] + 2 H+ [cytosol] + 2 Pi [cytosol] + 3 3-methoxytyramine [extracellular]. 3-Methoxytyramine Secretion via Secretory Vesicle (ATP Driven), no gene assigned.
- 3-ureidoisobutyrate [cytosol] → 3-ureidoisobutyrate [extracellular]. Transport of 3-Ureidoisobutyrate, Diffusion (EC 3.1.1.4), no gene assigned.
- 3-ureidoisobutyrate [extracellular] → 3-ureidoisobutyrate [cytosol]. Transport of 3-Ureidoisobutyrate, Diffusion (reversible) (EC 3.1.1.4), no gene assigned.
- 4-acetamidobutanoate [extracellular] → 4-acetamidobutanoate [cytosol]. Diffusion of 4-Acetamidobutanoate (EC 3.1.1.4), no gene assigned.
- 4-acetamidobutanoate [cytosol] → 4-acetamidobutanoate [extracellular]. Diffusion of 4-Acetamidobutanoate (reversible) (EC 3.1.1.4), no gene assigned.
- gamma-butyrobetaine [cytosol] + Na+ [cytosol] → Na+ [extracellular] + gamma-butyrobetaine [extracellular]. Transport of 4- (Trimethylammonio)Butanoate, Sodium Symport (EC 3.1.1.4), no gene assigned.
- Na+ [extracellular] + gamma-butyrobetaine [extracellular] → gamma-butyrobetaine [cytosol] + Na+ [cytosol]. Transport of 4- (Trimethylammonio)Butanoate, Sodium Symport (reversible) (EC 3.1.1.4), no gene assigned.
- gamma-butyrobetaine [cytosol] + H+ [cytosol] → H+ [extracellular] + gamma-butyrobetaine [extracellular]. Transport of 4- (Trimethylammonio)Butanoate, Proton Symport (EC 3.1.1.4), no gene assigned.
- H+ [extracellular] + gamma-butyrobetaine [extracellular] → gamma-butyrobetaine [cytosol] + H+ [cytosol]. Transport of 4- (Trimethylammonio)Butanoate, Proton Symport (reversible) (EC 3.1.1.4), no gene assigned.
- 5,6-Dihydrouracil [cytosol] + Na+ [cytosol] → Na+ [extracellular] + 5,6-Dihydrouracil [extracellular]. Transport of 5, 6-Dihydrouracil, Sodium Symport (EC 3.1.1.4), no gene assigned.
- Na+ [extracellular] + 5,6-Dihydrouracil [extracellular] → 5,6-Dihydrouracil [cytosol] + Na+ [cytosol]. Transport of 5, 6-Dihydrouracil, Sodium Symport  (reversible) (EC 3.1.1.4), no gene assigned.
- 5,6-Dihydrouracil [cytosol] → 5,6-Dihydrouracil [extracellular]. Transport of 5, 6-Dihydrouracil, Diffusion (EC 3.1.1.4), no gene assigned.
- 5,6-Dihydrouracil [extracellular] → 5,6-Dihydrouracil [cytosol]. Transport of 5, 6-Dihydrouracil, Diffusion (reversible) (EC 3.1.1.4), no gene assigned.
- D-Arabitol [extracellular] → D-Arabitol [cytosol]. D-Arabitol Transport via Diffusion (EC 3.1.1.4), no gene assigned.
- D-Arabitol [cytosol] → D-Arabitol [extracellular]. D-Arabitol Transport via Diffusion (reversible) (EC 3.1.1.4), no gene assigned.
- H+ [extracellular] + D-Arabitol [extracellular] → H+ [cytosol] + D-Arabitol [cytosol]. D-Arabitol Transport in via Proton Symporter (EC 3.1.1.4), no gene assigned.
- H+ [cytosol] + D-Arabitol [cytosol] → H+ [extracellular] + D-Arabitol [extracellular]. D-Arabitol Transport in via Proton Symporter (reversible) (EC 3.1.1.4), no gene assigned.
- N-acetyl-L-glutamate [cytosol] → N-acetyl-L-glutamate [extracellular]. Transport of N-Acetyl-L-Glutamate, Diffusion (EC 3.1.1.4), no gene assigned.
- N-acetyl-L-glutamate [extracellular] → N-acetyl-L-glutamate [cytosol]. Transport of N-Acetyl-L-Glutamate, Diffusion (reversible) (EC 3.1.1.4), no gene assigned.
- N-acetyl-L-glutamate [cytosol] → N-acetyl-L-glutamate [mitochondria]. Transport of N-Acetyl-L-Glutamate, Mitochondrial (EC 6.2.1.2), no gene assigned.
- N-acetyl-L-glutamate [mitochondria] → N-acetyl-L-glutamate [cytosol]. Transport of N-Acetyl-L-Glutamate, Mitochondrial (reversible) (EC 6.2.1.2), no gene assigned.
- Acetyl-Glycine [mitochondria] → Acetyl-Glycine [cytosol]. Intra-Cellular Transport of Acetyl-Glycine (EC 3.1.1.4), no gene assigned.
- Acetyl-Glycine [cytosol] → Acetyl-Glycine [extracellular]. Extracellular Transport of Acetyl-Glycine (EC 3.1.1.4), no gene assigned.
- Acetyl-Glycine [extracellular] → Acetyl-Glycine [cytosol]. Extracellular Transport of Acetyl-Glycine  (reversible) (EC 3.1.1.4), no gene assigned.
- Acetyl-Glycine [cytosol] → Acetyl-Glycine [mitochondria]. Intra-Cellular Transport of Acetyl-Glycine  (reversible) (EC 3.1.1.4), no gene assigned.
- Acetyl-L-Lysine [cytosol] → Acetyl-L-Lysine [extracellular]. Transport of Acetyl-Lysine, Extracellular (EC 3.1.1.4), no gene assigned.
- Acetyl-L-Lysine [extracellular] → Acetyl-L-Lysine [cytosol]. Transport of Acetyl-Lysine, Extracellular (reversible) (EC 3.1.1.4), no gene assigned.
- Acetyl-L-Lysine [cytosol] → Acetyl-L-Lysine [mitochondria]. Intracellular Transport of Acetyl-Lysine (reversible) (EC 3.1.1.4), no gene assigned.
- Acetyl-L-Lysine [mitochondria] → Acetyl-L-Lysine [cytosol]. Intracellular Transport of Acetyl-Lysine (EC 3.1.1.4), no gene assigned.
- N-acetylornithine [cytosol] → N-acetylornithine [extracellular]. Diffusion of N(2)-Acetyl-L-Ornithine (EC 3.1.1.4), no gene assigned.
- N-acetylornithine [extracellular] → N-acetylornithine [cytosol]. Diffusion of N(2)-Acetyl-L-Ornithine (reversible) (EC 3.1.1.4), no gene assigned.
- Acetyl-Threonine [mitochondria] → Acetyl-Threonine [cytosol]. Intra-Cellular Transport of Acetyl-Threonine (EC 3.1.1.4), no gene assigned.
- Acetyl-Threonine [cytosol] → Acetyl-Threonine [extracellular]. Extracellular Transport of Acetyl-Threonine (EC 3.1.1.4), no gene assigned.
- Acetyl-Threonine [extracellular] → Acetyl-Threonine [cytosol]. Extracellular Transport of Acetyl-Threonine (reversible) (EC 3.1.1.4), no gene assigned.
- Acetyl-Threonine [cytosol] → Acetyl-Threonine [mitochondria]. Intra-Cellular Transport of Acetyl-Threonine  (reversible) (EC 3.1.1.4), no gene assigned.
- Adipic Acid [cytosol] → Adipic Acid [extracellular]. Transport of Adipic Acid, Diffusion (EC 3.1.1.4), no gene assigned.
- Adipic Acid [extracellular] → Adipic Acid [cytosol]. Transport of Adipic Acid, Diffusion (reversible) (EC 3.1.1.4), no gene assigned.
- 2-Hydroxyadipic Acid [cytosol] → 2-Hydroxyadipic Acid [extracellular]. Secretion of 2-Hydroxyadipic Acid (EC 3.1.1.4), no gene assigned.
- 2-Hydroxyadipic Acid [extracellular] → 2-Hydroxyadipic Acid [cytosol]. Secretion of 2-Hydroxyadipic Acid (reversible) (EC 3.1.1.4), no gene assigned.
- allantoin [cytosol] → allantoin [extracellular]. Transport of Allantoin (EC 3.1.1.4), no gene assigned.
- allantoin [extracellular] → allantoin [cytosol]. Transport of Allantoin (reversible) (EC 3.1.1.4), no gene assigned.
- 19-Hydroxyandrost-4-Ene-3,17-Dione [cytosol] → 19-Hydroxyandrost-4-Ene-3,17-Dione [extracellular]. Secretion of 19-Hydroxyandrost-4-Ene-3, 17-Dione (EC 3.1.2.2), no gene assigned.
- 19-Hydroxyandrost-4-Ene-3,17-Dione [extracellular] → 19-Hydroxyandrost-4-Ene-3,17-Dione [cytosol]. Secretion of 19-Hydroxyandrost-4-Ene-3, 17-Dione (reversible) (EC 3.1.2.2), no gene assigned.
- biliverdin [cytosol] + Na+ [cytosol] → Na+ [extracellular] + biliverdin [extracellular]. Transport of Biliverdin (EC 3.1.2.2), no gene assigned.
- Na+ [extracellular] + biliverdin [extracellular] → biliverdin [cytosol] + Na+ [cytosol]. Transport of Biliverdin (reversible) (EC 3.1.2.2), no gene assigned.
- (S)-2-aminobutanoate [cytosol] → (S)-2-aminobutanoate [extracellular]. (S)-2-Aminobutanoate (EC 3.1.2.2), no gene assigned.
- (S)-2-aminobutanoate [extracellular] → (S)-2-aminobutanoate [cytosol]. (S)-2-Aminobutanoate (reversible) (EC 3.1.2.2), no gene assigned.
- Na+ [cytosol] + N-acetylmethionine [cytosol] → Na+ [extracellular] + N-acetylmethionine [extracellular]. Transport of N-Acetylmethionine, Extracellular (EC 3.1.4.2), encoded by SLC13A3.
- Na+ [extracellular] + N-acetylmethionine [extracellular] → Na+ [cytosol] + N-acetylmethionine [cytosol]. Transport of N-Acetylmethionine, Extracellular (reversible) (EC 3.1.4.2), encoded by SLC13A3.
- N-acetylmethionine [cytosol] → N-acetylmethionine [mitochondria]. Transport of N-Acetylmethionine, Intracellular (EC 3.5.1.17), no gene assigned.
- N-acetylmethionine [mitochondria] → N-acetylmethionine [cytosol]. Transport of N-Acetylmethionine, Intracellular (reversible) (EC 3.5.1.17), no gene assigned.
- ATP [cytosol] + H2O [cytosol] + lithocholate [cytosol] → ADP [cytosol] + H+ [cytosol] + lithocholate [extracellular] + Pi [cytosol]. Transport of Lithocholate, Active Transport (EC 6.3.2.11), encoded by ABCB11 or ABCC3 or ABCC11.
- lithocholate [extracellular] + Na+ [extracellular] → lithocholate [cytosol] + Na+ [cytosol]. Transport of Lithocholate, Sodium Symport (reversible), encoded by SLC10A1.
- lithocholate [cytosol] + Na+ [cytosol] → lithocholate [extracellular] + Na+ [extracellular]. Transport of Lithocholate, Sodium Symport, encoded by SLC10A1.
- lithocholate [cytosol] → lithocholate [endoplasmic reticulum]. Transport of Lithocholate, Intracellular (reversible), no gene assigned.
- lithocholate [endoplasmic reticulum] → lithocholate [cytosol]. Transport of Lithocholate, Intracellular, no gene assigned.
- lithocholate [cytosol] → lithocholate [peroxisome]. Transport of Lithocholate, Intracellular (reversible), no gene assigned.
- lithocholate [peroxisome] → lithocholate [cytosol]. Transport of Lithocholate, Intracellular, no gene assigned.
- 13(S)-HPODE [cytosol] + ATP [cytosol] + H2O [cytosol] → ADP [cytosol] + H+ [cytosol] + Pi [cytosol] + 13(S)-HPODE [extracellular]. Transport of 13(S)-HPODE, Active, no gene assigned.
- 13(S)-HPODE [extracellular] → 13(S)-HPODE [cytosol]. Transport of 13(S)-HPODE, Diffusion (reversible), no gene assigned.
- 13(S)-HPODE [cytosol] → 13(S)-HPODE [extracellular]. Transport of 13(S)-HPODE, Diffusion, no gene assigned.
- 5(S)-HETE [cytosol] + ATP [cytosol] + H2O [cytosol] → ADP [cytosol] + H+ [cytosol] + Pi [cytosol] + 5(S)-HETE [extracellular]. Transport of 5(S)-HETE, Active Transport, no gene assigned.
- 5(S)-HETE [extracellular] → 5(S)-HETE [cytosol]. Transport of 5(S)-HETE, Diffusion (reversible), no gene assigned.
- 5(S)-HETE [cytosol] → 5(S)-HETE [extracellular]. Transport of 5(S)-HETE, Diffusion, no gene assigned.
- H+ [cytosol] + lipoxin A4 [cytosol] → H+ [extracellular] + lipoxin A4 [extracellular]. Transport of Lipoxin A4, Proton Symport, no gene assigned.
- H+ [extracellular] + lipoxin A4 [extracellular] → H+ [cytosol] + lipoxin A4 [cytosol]. Transport of Lipoxin A4, Proton Symport (reversible), no gene assigned.
- H+ [cytosol] + lipoxin B4 [cytosol] → H+ [extracellular] + lipoxin B4 [extracellular]. Transport of Lipoxin B4, Proton Symport, no gene assigned.
- H+ [extracellular] + lipoxin B4 [extracellular] → H+ [cytosol] + lipoxin B4 [cytosol]. Transport of Lipoxin B4, Proton Symport (reversible), no gene assigned.
- anandamide [cytosol] → anandamide [extracellular]. Transport of Anandamide, Diffusion, no gene assigned.
- anandamide [extracellular] → anandamide [cytosol]. Transport of Anandamide, Diffusion (reversible), no gene assigned.
- 5,6-EET [cytosol] + ATP [cytosol] + H2O [cytosol] → ADP [cytosol] + H+ [cytosol] + Pi [cytosol] + 5,6-EET [extracellular]. Transport of 5, 6-EET, Active Transport, no gene assigned.
- 5,6-EET [extracellular] → 5,6-EET [cytosol]. Transport of 5, 6-EET, Diffusion (reversible), no gene assigned.
- 5,6-EET [cytosol] → 5,6-EET [extracellular]. Transport of 5, 6-EET, Diffusion, no gene assigned.
- 8,9-EET [cytosol] → 8,9-EET [extracellular]. Transport of 8, 9-EET, Diffusion, no gene assigned.
- 8,9-EET [extracellular] → 8,9-EET [cytosol]. Transport of 8, 9-EET, Diffusion (reversible), no gene assigned.
- 8,9-EET [cytosol] + ATP [cytosol] + H2O [cytosol] → ADP [cytosol] + H+ [cytosol] + Pi [cytosol] + 8,9-EET [extracellular]. Transport of 8, 9-EET, Active Transport, no gene assigned.
- 11,12-EET [cytosol] + ATP [cytosol] + H2O [cytosol] → ADP [cytosol] + H+ [cytosol] + Pi [cytosol] + 11,12-EET [extracellular]. Transport of 11, 12-EET, FATP, no gene assigned.
- 11,12-EET [extracellular] → 11,12-EET [cytosol]. Transport of 11, 12-EET, Diffusion, no gene assigned.
- 14,15-EET [cytosol] + ATP [cytosol] + H2O [cytosol] → ADP [cytosol] + H+ [cytosol] + Pi [cytosol] + 14,15-EET [extracellular]. Transport of 14, 15-EET, Active Transport, no gene assigned.
- 14,15-EET [extracellular] → 14,15-EET [cytosol]. Transport of 14, 15-EET, Diffusion, no gene assigned.
- 9(10)-EpOME [cytosol] + ATP [cytosol] + H2O [cytosol] → ADP [cytosol] + H+ [cytosol] + Pi [cytosol] + 9(10)-EpOME [extracellular]. Transport of 9 (10)-Epome, Active Transport, no gene assigned.
- 9(10)-EpOME [extracellular] → 9(10)-EpOME [cytosol]. Transport of 9 (10)-Epome, Diffusion (reversible), no gene assigned.
- 9(10)-EpOME [cytosol] → 9(10)-EpOME [extracellular]. Transport of 9 (10)-Epome, Diffusion, no gene assigned.
- 12(13)-EpOME [cytosol] + ATP [cytosol] + H2O [cytosol] → ADP [cytosol] + H+ [cytosol] + Pi [cytosol] + 12(13)-EpOME [extracellular]. Transport of 12 (13)-Epome, FATP, no gene assigned.
- 12(13)-EpOME [extracellular] → 12(13)-EpOME [cytosol]. Transport of 12 (13)-Epome, Diffusion (reversible), no gene assigned.
- 12(13)-EpOME [cytosol] → 12(13)-EpOME [extracellular]. Transport of 12 (13)-Epome, Diffusion, no gene assigned.
- 12(S)-HHT [cytosol] + ATP [cytosol] + H2O [cytosol] → ADP [cytosol] + H+ [cytosol] + Pi [cytosol] + 12(S)-HHT [extracellular]. Transport of 12S-HHT, FATP, no gene assigned.
- 12(S)-HHT [extracellular] → 12(S)-HHT [cytosol]. Transport of 12S-HHT by Diffusion, no gene assigned.
- ATP [cytosol] + H2O [cytosol] + 8-Dehydrocholesterol [cytosol] → ADP [cytosol] + H+ [cytosol] + Pi [cytosol] + 8-Dehydrocholesterol [extracellular]. Active Transport of 8-Dehydrocholesterol, no gene assigned.
- 8-Dehydrocholesterol [extracellular] → 8-Dehydrocholesterol [cytosol]. Transport of 8-Dehydrocholesterol, Diffusion (reversible), no gene assigned.
- 8-Dehydrocholesterol [cytosol] → 8-Dehydrocholesterol [extracellular]. Transport of 8-Dehydrocholesterol, Diffusion, no gene assigned.
- N-acetyl-L-alanine [cytosol] → N-acetyl-L-alanine [extracellular]. Transport of Acetyl-Alanine, no gene assigned.
- N-acetyl-L-alanine [extracellular] → N-acetyl-L-alanine [cytosol]. Transport of Acetyl-Alanine (reversible), no gene assigned.
- N-acetyl-L-asparagine [cytosol] → N-acetyl-L-asparagine [extracellular]. Transport of N-Acetyl-L-Asparagine, no gene assigned.
- N-acetyl-L-asparagine [extracellular] → N-acetyl-L-asparagine [cytosol]. Transport of N-Acetyl-L-Asparagine (reversible), no gene assigned.
- beta-hydroxy-beta-methylbutyrate [cytosol] → beta-hydroxy-beta-methylbutyrate [extracellular]. Transport for Beta-Hydroxy-Beta-Methylbutyrate, no gene assigned.
- beta-hydroxy-beta-methylbutyrate [extracellular] → beta-hydroxy-beta-methylbutyrate [cytosol]. Transport for Beta-Hydroxy-Beta-Methylbutyrate (reversible), no gene assigned.
- 15(S)-HETrE [cytosol] + ATP [cytosol] + H2O [cytosol] → ADP [cytosol] + H+ [cytosol] + Pi [cytosol] + 15(S)-HETrE [extracellular]. Transport of 15-Hydroxy- (8Z, 11Z, 13E)-Eicosatrienoate, Active Transport, no gene assigned.
- ATP [cytosol] + H2O [cytosol] + 15(S)-HETrE [extracellular] → pmet_CE2537ABCt [cytosol]. Transport of 15-Hydroxy- (8Z, 11Z, 13E)-Eicosatrienoate, Active (arm), encoded by SLC27A5 or SLC27A6 or SLC27A1 or SLC27A2 or SLC27A3 or SLC27A4.
- 4.6296e-05 prot_Q9Y2P5 + pmet_CE2537ABCt → 15(S)-HETrE + ADP + H+ + Pi in the cytosol. Transport of 15-Hydroxy- (8Z, 11Z, 13E)-Eicosatrienoate, Active (No1), encoded by SLC27A5.
- 4.6296e-05 prot_Q9Y2P4 + pmet_CE2537ABCt → 15(S)-HETrE + ADP + H+ + Pi in the cytosol. Transport of 15-Hydroxy- (8Z, 11Z, 13E)-Eicosatrienoate, Active (No2), encoded by SLC27A6.
- 4.6296e-05 prot_Q6PCB7 + pmet_CE2537ABCt → 15(S)-HETrE + ADP + H+ + Pi in the cytosol. Transport of 15-Hydroxy- (8Z, 11Z, 13E)-Eicosatrienoate, Active (No3), encoded by SLC27A1.
- 4.6296e-05 prot_O14975 + pmet_CE2537ABCt → 15(S)-HETrE + ADP + H+ + Pi in the cytosol. Transport of 15-Hydroxy- (8Z, 11Z, 13E)-Eicosatrienoate, Active (No4), encoded by SLC27A2.
- 4.6296e-05 prot_Q5K4L6 + pmet_CE2537ABCt → 15(S)-HETrE + ADP + H+ + Pi in the cytosol. Transport of 15-Hydroxy- (8Z, 11Z, 13E)-Eicosatrienoate, Active (No5), encoded by SLC27A3.
- 4.6296e-05 prot_Q6P1M0 + pmet_CE2537ABCt → 15(S)-HETrE + ADP + H+ + Pi in the cytosol. Transport of 15-Hydroxy- (8Z, 11Z, 13E)-Eicosatrienoate, Active (No6), encoded by SLC27A4.
- ATP [cytosol] + H2O [cytosol] + Cis,Cis-11,14-Eicosadienoic Acid [cytosol] → ADP [cytosol] + H+ [cytosol] + Pi [cytosol] + Cis,Cis-11,14-Eicosadienoic Acid [extracellular]. Transport of Cis, Cis-11, 14-Eicosadienoyl Coenzyme A, Active Transport, no gene assigned.
- Cis,Cis-11,14-Eicosadienoic Acid [extracellular] → Cis,Cis-11,14-Eicosadienoic Acid [cytosol]. Transport of Cis, Cis-11, 14-Eicosadienoyl Coenzyme A, Diffusion (reversible), no gene assigned.
- Cis,Cis-11,14-Eicosadienoic Acid [cytosol] → Cis,Cis-11,14-Eicosadienoic Acid [extracellular]. Transport of Cis, Cis-11, 14-Eicosadienoyl Coenzyme A, Diffusion, no gene assigned.
- androsterone sulfate [cytosol] → androsterone sulfate [extracellular]. Transport of Androsterone Sulfate, no gene assigned.
- androsterone sulfate [extracellular] → androsterone sulfate [cytosol]. Transport of Androsterone Sulfate (reversible), no gene assigned.
- 15(S)-HEPE [cytosol] + ATP [cytosol] + H2O [cytosol] → ADP [cytosol] + H+ [cytosol] + Pi [cytosol] + 15(S)-HEPE [extracellular]. Transport of 15(S)-HEPE, Active Transport, no gene assigned.
- 15(S)-HEPE [extracellular] → 15(S)-HEPE [cytosol]. Transport of 15(S)-HEPE, Diffusion, no gene assigned.
- 14,15-DiHETE [cytosol] + ATP [cytosol] + H2O [cytosol] → ADP [cytosol] + H+ [cytosol] + Pi [cytosol] + 14,15-DiHETE [extracellular]. Transport of 14, 15-DIHETE, Active Transport, no gene assigned.
- 14,15-DiHETE [extracellular] → 14,15-DiHETE [cytosol]. Transport of 14, 15-DIHETE, Diffusion, no gene assigned.
- cortisone [cytosol] → cortisone [extracellular]. Extracellular Transport of Cortisone, no gene assigned.
- cortisone [extracellular] → cortisone [cytosol]. Extracellular Transport of Cortisone (reversible), no gene assigned.
- cortisone [cytosol] → cortisone [endoplasmic reticulum]. Intracellular Transport of Cortisone (reversible), no gene assigned.
- cortisone [endoplasmic reticulum] → cortisone [cytosol]. Intracellular Transport of Cortisone, no gene assigned.
- ATP [cytosol] + H2O [cytosol] + Dodecanedioic Acid [cytosol] → ADP [cytosol] + H+ [cytosol] + Pi [cytosol] + Dodecanedioic Acid [extracellular]. Transport of Dodecanedioic Acid by FATP, no gene assigned.
- Dodecanedioic Acid [extracellular] → Dodecanedioic Acid [cytosol]. Transport of Dodecanedioic Acid by Diffusion (reversible), no gene assigned.
- Dodecanedioic Acid [cytosol] → Dodecanedioic Acid [extracellular]. Transport of Dodecanedioic Acid by Diffusion, no gene assigned.
- N-formimino-L-glutamate [cytosol] → N-formimino-L-glutamate [extracellular]. Transport of N-Formimidoyl-L-Glutamate, no gene assigned.
- N-formimino-L-glutamate [extracellular] → N-formimino-L-glutamate [cytosol]. Transport of N-Formimidoyl-L-Glutamate (reversible), no gene assigned.
- galactitol [cytosol] → galactitol [extracellular]. Transport of Galactitol, no gene assigned.
- galactitol [extracellular] → galactitol [cytosol]. Transport of Galactitol (reversible), no gene assigned.
- ATP [cytosol] + H2O [cytosol] + Hexadecanediocacid [cytosol] → ADP [cytosol] + H+ [cytosol] + Pi [cytosol] + Hexadecanediocacid [extracellular]. Transport of Hexadecanediocacid by FATP, no gene assigned.
- Hexadecanediocacid [extracellular] → Hexadecanediocacid [cytosol]. Transport of Hexadecanediocacid by Diffusion (reversible), no gene assigned.
- Hexadecanediocacid [cytosol] → Hexadecanediocacid [extracellular]. Transport of Hexadecanediocacid by Diffusion, no gene assigned.
- homogentisate [cytosol] → homogentisate [extracellular]. Transport of Homogentisate, no gene assigned.
- homogentisate [extracellular] → homogentisate [cytosol]. Transport of Homogentisate (reversible), no gene assigned.
- Homocitrulline [cytosol] → Homocitrulline [extracellular]. Transport of Homocitrulline, no gene assigned.
- Homocitrulline [extracellular] → Homocitrulline [cytosol]. Transport of Homocitrulline (reversible), no gene assigned.
- H+ [extracellular] + 3-(3-Hydroxy-Phenyl)Propionate [extracellular] → H+ [cytosol] + 3-(3-Hydroxy-Phenyl)Propionate [cytosol]. 3- (3-Hydroxyphenyl)Propionate Transport via Proton Symport, Reversible into Caco 2 Cells, no gene assigned.
- H+ [cytosol] + 3-(3-Hydroxy-Phenyl)Propionate [cytosol] → H+ [extracellular] + 3-(3-Hydroxy-Phenyl)Propionate [extracellular]. 3- (3-Hydroxyphenyl)Propionate Transport via Proton Symport, Reversible into Caco 2 Cells (reversible), no gene assigned.
- chloride [extracellular] + 2 Na+ [extracellular] + L-cysteate [extracellular] → chloride [cytosol] + L-cysteate [cytosol] + 2 Na+ [cytosol]. Transport of L-Cysteate, Taurine Transport System, no gene assigned.
- L-cysteate [cytosol] → L-cysteate [mitochondria]. Transport of L-Cysteate, Diffusion, no gene assigned.
- Na+ [cytosol] + L-pipecolate [cytosol] → Na+ [extracellular] + L-pipecolate [extracellular]. Transport of L-Pipecolic Acid by Sodium Symport, Extracellular, no gene assigned.
- Na+ [extracellular] + L-pipecolate [extracellular] → Na+ [cytosol] + L-pipecolate [cytosol]. Transport of L-Pipecolic Acid by Sodium Symport, Extracellular (reversible), no gene assigned.
- Na+ [cytosol] + L-pipecolate [cytosol] → L-pipecolate [peroxisome] + Na+ [peroxisome]. Transport of L-Pipecolic Acid by Sodium Symport, Intracellular, no gene assigned.
- L-pipecolate [peroxisome] + Na+ [peroxisome] → Na+ [cytosol] + L-pipecolate [cytosol]. Transport of L-Pipecolic Acid by Sodium Symport, Intracellular (reversible), no gene assigned.
- ATP [cytosol] + H2O [cytosol] + lathosterol [cytosol] → ADP [cytosol] + H+ [cytosol] + Pi [cytosol] + lathosterol [extracellular]. Transport of Lathosterol, Energy Dependant, no gene assigned.
- lathosterol [extracellular] → lathosterol [cytosol]. Transport of Lathosterol, Diffusion (reversible), no gene assigned.
- lathosterol [cytosol] → lathosterol [extracellular]. Transport of Lathosterol, Diffusion, no gene assigned.
- lathosterol [cytosol] → lathosterol [endoplasmic reticulum]. Transport of 5Alpha-Cholest-7-En-3Beta-Ol, Endoplasmatic Reticulum, no gene assigned.
- lathosterol [endoplasmic reticulum] → lathosterol [cytosol]. Transport of 5Alpha-Cholest-7-En-3Beta-Ol, Endoplasmatic Reticulum (reversible), no gene assigned.
- N-(omega)-hydroxyarginine [cytosol] → N-(omega)-hydroxyarginine [extracellular]. Transport of N- (Omega)-Hydroxyarginine, Diffusion, no gene assigned.
- N-(omega)-hydroxyarginine [extracellular] → N-(omega)-hydroxyarginine [cytosol]. Transport of N- (Omega)-Hydroxyarginine, Diffusion (reversible), no gene assigned.